Organism: Triticum dicoccoides
Source: MapMan bin assignment (PLAZA 5.0)

Genes assigned to this bin (2):
- LOC119275520 (U11/U12 small nuclear ribonucleoprotein 59 kDa protein-like)
- LOC119267654 (U11/U12 small nuclear ribonucleoprotein 59 kDa protein-like)

MapMan bin: RNA processing > pre-mRNA splicing > U12-type-intron-specific minor spliceosome > U11 small nuclear ribonucleoprotein particle (snRNP) > protein factor (U11-59K)
Identifier: 16.2.4.1.3
Parent bin: RNA processing > pre-mRNA splicing > U12-type-intron-specific minor spliceosome > U11 small nuclear ribonucleoprotein particle (snRNP)
